Organism: Nakamurella aerolata. Proteins placed by automatic annotation (unreviewed entries).

Sub-pathway: phosphatidylethanolamine from CDP-diacylglycerol
Step 2 of 2: phosphatidylserine decarboxylase (EC 4.1.1.65). Genes: psd (HKD39_06930, A0A849A5W4)
  a 1,2-diacyl-sn-glycero-3-phospho-L-serine + H(+) = a 1,2-diacyl-sn-glycero-3-phosphoethanolamine + CO2 [RHEA:20828]

Pathway: phosphatidylethanolamine biosynthesis (phospholipid metabolism) in Nakamurella aerolata.
